A KEGG organism pathway
Organism: Papilio machaon (common yellow swallowtail) (Eukaryotes > Animals > Insects > Lepidoptera)
The steps and any description are KEGG's general ones. This genome's genes are matched to them by orthology.

Genes:
* s-rRNA: s-rRNA [K26191]
* l-rRNA: l-rRNA [K26192]
* sta (106718230): 40S ribosomal protein SA [K02998]
* RpS2 (106715678): 40S ribosomal protein S2 [K02981]
* RpS3 (106713969): 40S ribosomal protein S3 [K02985]
* RpS3A (106721265): 40S ribosomal protein S3a [K02984]
* RpS4 (106709862): 40S ribosomal protein S4 isoform X1 [K02987]
* RpS5 (106720447): 40S ribosomal protein S5 [K02989]
* RpS6 (106716365): 40S ribosomal protein S6 [K02991]
* RpS7 (106718691): 40S ribosomal protein S7 [K02993]
* RpS8 (106707825): 40S ribosomal protein S8 [K02995]
* RpS9 (106718863): 40S ribosomal protein S9 [K02997]
* RpS10b (106708732): 40S ribosomal protein S10 [K02947]
* 106721715: 40S ribosomal protein S11-like [K02949]
* RpS11 (106721722): 40S ribosomal protein S11-like isoform X1 [K02949]
* 106713323: uncharacterized protein LOC106713323 [K02951]
* RpS12 (106718714): 40S ribosomal protein S12 [K02951]
* RpS13 (106709576): 40S ribosomal protein S13 [K02953]
* RpS14 (106719683): 40S ribosomal protein S14 [K02955]
* RpS15 (106716369): 40S ribosomal protein S15 [K02958]
* RpS15A (106710752): 40S ribosomal protein S15Aa [K02957]
* 106710180: 40S ribosomal protein S16-like [K02960]
* RpS16 (106720831): 40S ribosomal protein S16 [K02960]
* RpS17 (106709233): 40S ribosomal protein S17 [K02962]
* RpS18 (106719899): 40S ribosomal protein S18 [K02964]
* RpS19a (106708842): 40S ribosomal protein S19a [K02966]
* RpS20 (106707572): 40S ribosomal protein S20 [K02969]
* RpS21 (106708314): 40S ribosomal protein S21 [K02971]
* RpS23 (106711889): 40S ribosomal protein S23 [K02973]
* RpS24 (106707999): 40S ribosomal protein S24 [K02974]
* RpS25 (106721552): 40S ribosomal protein S25 [K02975]
* RpS26 (106713174): 40S ribosomal protein S26 [K02976]
* RpS27 (106715431): 40S ribosomal protein S27 [K02978]
* RpS27A (106714633): ubiquitin-40S ribosomal protein S27a [K02977]
* RpS28b (106716103): 40S ribosomal protein S28 [K02979]
* RpS29 (106721568): 40S ribosomal protein S29 [K02980]
* RpS30 (106708704): ubiquitin-like protein FUBI [K02983]
* Rack1 (106710227): guanine nucleotide-binding protein subunit beta-like protein [K14753]
* mRpS2 (106711375): 28S ribosomal protein S2, mitochondrial [K02967]
* mRpS5 (106721534): 28S ribosomal protein S5, mitochondrial [K02988]
* mRpS6 (106708790): probable 28S ribosomal protein S6, mitochondrial [K02990]
* mRpS7 (106718093): 28S ribosomal protein S7, mitochondrial [K02992]
* mRpS9 (106716798): 28S ribosomal protein S9, mitochondrial [K02996]
* mRpS10 (106715919): 28S ribosomal protein S10, mitochondrial [K02946]
* mRpS11 (106710466): 28S ribosomal protein S11, mitochondrial [K02948]
* mRpS12 (106710119): 40S ribosomal protein S12, mitochondrial [K02950]
* mRpS14 (106707850): 28S ribosomal protein S14, mitochondrial [K02954]
* bonsai (106714525): 28S ribosomal protein S15, mitochondrial-like [K02956]
* 106716430: 28S ribosomal protein S15, mitochondrial-like [K02956]
* mRpS16 (106721093): probable 28S ribosomal protein S16, mitochondrial [K02959]
* 106712186: uncharacterized protein LOC106712186 [K02961]
* mRpS17 (106713624): 28S ribosomal protein S17, mitochondrial-like [K02961]
* mRpS18A (106712296): 28S ribosomal protein S18a, mitochondrial [K02963]
* mRpS18C (106716226): 28S ribosomal protein S18c, mitochondrial [K02963]
* mRpS21 (106712706): 28S ribosomal protein S21, mitochondrial [K02970]
* mRpS18B (106714397): 28S ribosomal protein S18b, mitochondrial [K16174]
* mRpS22 (106720605): 28S ribosomal protein S22, mitochondrial [K17401]
* mRpS23 (106717516): 28S ribosomal protein S23, mitochondrial [K17402]
* mRpS24 (106712856): 28S ribosomal protein S24, mitochondrial [K17403]
* mRpS25 (106707531): probable 28S ribosomal protein S25, mitochondrial [K17404]
* mRpS26 (106710358): probable 28S ribosomal protein S26, mitochondrial [K17405]
* 106708920: 28S ribosomal protein S27, mitochondrial [K17406]
* mRpS28 (106717618): LOW QUALITY PROTEIN: 28S ribosomal protein S28, mitochondrial [K17407]
* mRpS29 (106713919): 28S ribosomal protein S29, mitochondrial-like [K17408]
* mRpS30 (106717928): 28S ribosomal protein S30, mitochondrial [K17409]
* mRpS31 (106719025): 28S ribosomal protein S31, mitochondrial [K17410]
* mRpS33 (106721400): 28S ribosomal protein S33, mitochondrial [K17411]
* mRpS34 (106708829): 28S ribosomal protein S34, mitochondrial [K17412]
* mRpS35 (106721317): 28S ribosomal protein S35, mitochondrial-like [K17413]
* 106717801: uncharacterized protein LOC106717801 [K17414]
* 106715803: uncharacterized protein LOC106715803 [K27290]
* 106721134: uncharacterized protein LOC106721134 [K16830]
* 106713513: protein PTCD3 homolog, mitochondrial [K17659]
* RpL3 (106709070): 60S ribosomal protein L3 [K02925]
* RpL4 (106719483): 60S ribosomal protein L4 [K02930]
* RpL5 (106719610): 60S ribosomal protein L5 [K02932]
* RpL6 (106714544): 60S ribosomal protein L6 [K02934]
* 106712014: 60S ribosomal protein L7-like [K02937]
* RpL7 (106718686): 60S ribosomal protein L7 [K02937]
* RpL7A (106711429): 60S ribosomal protein L7a [K02936]
* 106707978: 60S ribosomal protein L8-like [K02938]
* RpL8 (106712304): 60S ribosomal protein L8 [K02938]
* RpL9 (106714856): 60S ribosomal protein L9 [K02940]
* 106711533: 60S ribosomal protein L10-like [K02866]
* RpL10 (106718437): 60S ribosomal protein L10 [K02866]
* RpL10Ab (106707821): 60S ribosomal protein L10a [K02865]
* RpL11 (106720952): 60S ribosomal protein L11 [K02868]
* RpL12 (106715777): 60S ribosomal protein L12 [K02870]
* RpL13 (106708985): 60S ribosomal protein L13 [K02873]
* RpL13A (106712104): 60S ribosomal protein L13a [K02872]
* RpL14 (106711662): 60S ribosomal protein L14 [K02875]
* RpL15 (106713156): 60S ribosomal protein L15 [K02877]
* RpL17 (106711450): 60S ribosomal protein L17 [K02880]
* RpL18 (106718344): 60S ribosomal protein L18 isoform X1 [K02883]
* RpL18A (106713726): 60S ribosomal protein L18a [K02882]
* 106713281: 60S ribosomal protein L19-2-like [K02885]
* RpL19 (106716879): 60S ribosomal protein L19 [K02885]
* RpL21 (106709584): 60S ribosomal protein L21 [K02889]
* RpL22 (106713351): 60S ribosomal protein L22-like [K02891]
* RpL23 (106715289): 60S ribosomal protein L23 [K02894]
* RpL23A (106720184): 60S ribosomal protein L23a [K02893]
* RpL24-like (106711432): probable ribosome biogenesis protein RLP24 [K02896]
* RpL24 (106718173): 60S ribosomal protein L24 [K02896]
* RpL26 (106709698): 60S ribosomal protein L26 [K02898]
* RpL27 (106712276): 60S ribosomal protein L27 [K02901]
* RpL27A (106710577): 60S ribosomal protein L27a [K02900]
* RpL28 (106720833): 60S ribosomal protein L28 [K02903]
* RpL29 (106718153): 60S ribosomal protein L29 [K02905]
* RpL30 (106712326): 60S ribosomal protein L30 [K02908]
* RpL31 (106708751): 60S ribosomal protein L31 [K02910]
* RpL32 (106709408): 60S ribosomal protein L32 [K02912]
* RpL34 (106713176): 60S ribosomal protein L34-like [K02915]
* RpL35 (106710748): 60S ribosomal protein L35 [K02918]
* RpL35A (106716289): 60S ribosomal protein L35a [K02917]
* RpL36 (106710315): 60S ribosomal protein L36 [K02920]
* RpL37-1 (106714889): 60S ribosomal protein L37 [K02922]
* RpL37A (106720989): 60S ribosomal protein L37a [K02921]
* RpL38 (106721402): 60S ribosomal protein L38 [K02923]
* RpL39 (106708772): 60S ribosomal protein L39 [K02924]
* RpL40 (106714070): ubiquitin-60S ribosomal protein L40 [K02927]
* RpL36A (106719475): 60S ribosomal protein L44 [K02929]
* RpLP0 (106707818): 60S acidic ribosomal protein P0 [K02941]
* RpLP1 (106707840): 60S acidic ribosomal protein P1 [K02942]
* RpLP2 (106712724): 60S acidic ribosomal protein P2 [K02943]
* mRpL1 (106711714): 50S ribosomal protein L1 [K02863]
* mRpL2 (106716386): 39S ribosomal protein L2, mitochondrial isoform X1 [K02886]
* mRpL3 (106713301): 39S ribosomal protein L3, mitochondrial [K02906]
* mRpL4 (106719471): 39S ribosomal protein L4, mitochondrial [K02926]
* mRpL9 (106721703): 39S ribosomal protein L9, mitochondrial [K02939]
* mRpL10 (106719829): 39S ribosomal protein L10, mitochondrial [K02864]
* mRpL11 (106721527): 39S ribosomal protein L11, mitochondrial [K02867]
* mRpL12 (106708013): 39S ribosomal protein L12, mitochondrial [K02935]
* mRpL13 (106713616): 39S ribosomal protein L13, mitochondrial [K02871]
* mRpL14 (106708420): 39S ribosomal protein L14, mitochondrial [K02874]
* mRpL15 (106720009): 39S ribosomal protein L15, mitochondrial [K02876]
* mRpL16 (106718477): 39S ribosomal protein L16, mitochondrial [K02878]
* mRpL17 (106719935): 39S ribosomal protein L17, mitochondrial [K02879]
* mRpL18 (106713007): 39S ribosomal protein L18, mitochondrial [K02881]
* mRpL19 (106707456): 39S ribosomal protein L19, mitochondrial-like [K02884]
* 106721757: 39S ribosomal protein L19, mitochondrial-like [K02884]
* mRpL20 (106714876): 39S ribosomal protein L20, mitochondrial [K02887]
* mRpL21 (106718999): 39S ribosomal protein L21, mitochondrial [K02888]
* mRpL22 (106708749): 39S ribosomal protein L22, mitochondrial isoform X1 [K02890]
* mRpL23 (106718451): 39S ribosomal protein L23, mitochondrial [K02892]
* mRpL24 (106716890): probable 39S ribosomal protein L24, mitochondrial [K02895]
* mRpL27 (106721522): 50S ribosomal protein L27 [K02899]
* mRpL28 (106721333): 39S ribosomal protein L28, mitochondrial [K02902]
* mRpL30 (106719677): 39S ribosomal protein L30, mitochondrial [K02907]
* mRpL32 (106717437): 39S ribosomal protein L32, mitochondrial [K02911]
* mRpL33 (106710126): 39S ribosomal protein L33, mitochondrial [K02913]
* mRpL34 (106717968): 39S ribosomal protein L34, mitochondrial [K02914]
* mRpL35 (106717357): 39S ribosomal protein L35, mitochondrial [K02916]
* mRpL37 (106721683): 39S ribosomal protein L37, mitochondrial [K17418]
* mRpL38 (106714855): 39S ribosomal protein L38, mitochondrial [K17419]
* mRpL39 (106717770): 39S ribosomal protein L39, mitochondrial-like [K17420]
* mRpL40 (106721650): 39S ribosomal protein L40, mitochondrial [K17421]
* mRpL41 (106710244): 39S ribosomal protein L41, mitochondrial [K17422]
* mRpL43 (106710513): 39S ribosomal protein L43, mitochondrial [K17424]
* mRpL44 (106714522): 39S ribosomal protein L44, mitochondrial isoform X1 [K17425; EC 3.1.26.-]
* mRpL45 (106710346): probable 39S ribosomal protein L45, mitochondrial [K17426]
* 106714913: LOW QUALITY PROTEIN: 39S ribosomal protein L46, mitochondrial-like [K17427]
* mRpL46 (106715374): 39S ribosomal protein L46, mitochondrial-like [K17427]
* mRpL47 (106716646): 39S ribosomal protein L47, mitochondrial [K17428]
* mRpL48 (106709492): uncharacterized protein LOC106709492 [K17429]
* mRpL49 (106710132): probable 39S ribosomal protein L49, mitochondrial [K17430]
* mRpL50 (106720709): 39S ribosomal protein L50, mitochondrial [K17431]
* mRpL51 (106710361): 39S ribosomal protein L51, mitochondrial [K17432]
* mRpL52 (106716106): 39S ribosomal protein L52, mitochondrial [K17433]
* mRpL53 (106717653): 39S ribosomal protein L53, mitochondrial [K17434]
* mRpL54 (106716955): 39S ribosomal protein L54, mitochondrial [K17435]
* mRpL55 (106714929): 39S ribosomal protein L55, mitochondrial [K17436]
* 106721401: peptidyl-tRNA hydrolase ICT1, mitochondrial [K15033; EC 3.1.1.29]
* CRIF (106709606): growth arrest and DNA damage-inducible proteins-interacting protein 1 [K29077]

This pathway is Ribosome - Papilio machaon (common yellow swallowtail).
KEGG pathway pmac03010
Class: Genetic Information Processing > Translation
